# Protein homeostasis > protein quality control > ribosome-associated chaperone activities > NAC chaperone heterodimer > subunit alpha

Organism: Triticum aestivum
Source: MapMan bin assignment (PLAZA 5.0)

Genes assigned to this bin (21):
TraesCS3A03G1107300 LOC123076553 LOC123066518 LOC123181816 LOC123059297 LOC123063374 LOC123066517 LOC123105950 LOC123085830 TraesCS3A03G1108100 TraesCS3B03G1285500 LOC123091970 LOC123097430 LOC123099009 LOC123066516 LOC123072345 LOC123130236 LOC123093774 LOC123080597 TraesCS3A03G1108200 LOC123072351

Identifier: 19.1.2.1.1
Parent bin: Protein homeostasis > protein quality control > ribosome-associated chaperone activities > NAC chaperone heterodimer
